# Purine Degradation (SMP0451777)

Organism: Escherichia coli K-12
Category: Metabolite Pathway / Metabolic
Propagated by homology from SMP0001901

## Description
Pseudouridine is phosphorylated by interacting with atp and a psuK resulting in the release of an ADP, a hydrogen ion and a pseudouridine 5'-phosphate. The latter compound then reacts with water through a pseudouridine 5'-phosphate glycosidase resulting in the release of a uracil and D-ribofuranose 5-phosphate

## Compounds and other labels in the diagram
Adenosine diphosphate; Adenosine triphosphate; D-ribofuranose 5-phosphate 	; Hydrogen Ion; Phosphate; Pseudouridine; Pseudouridine 5'-phosphate; Uracil; Uridine 5'-monophosphate; Water